A KEGG organism pathway
Organism: Arachis ipaensis (Eukaryotes > Plants > Eudicots > Pea family)
Projected from a reference pathway through KEGG orthologs, so not all of it need apply to this organism.

[Reactions]
2-Aminoethylphosphonate => CMP-2-aminoethylphosphonate. CTP + 2-Aminoethylphosphonate <=> Diphosphate + CMP-2-aminoethylphosphonate (R04247, EC 2.7.7.14). Catalysed by ethanolamine-phosphate cytidylyltransferase: 107630647, PECT1 (107639759), 107644494.
CMP-2-aminoethylphosphonate => Diacylglyceryl-2-aminoethylphosphonate. CMP-2-aminoethylphosphonate + 1,2-Diacyl-sn-glycerol <=> CMP + Diacylglyceryl-2-aminoethylphosphonate (R04920, EC 2.7.8.1). Catalysed by ethanolaminephosphotransferase: 107628107, 107643759.
N-Trimethyl-2-aminoethylphosphonate => CMP-N-trimethyl-2-aminoethylphosphonate. CTP + N-Trimethyl-2-aminoethylphosphonate <=> Diphosphate + CMP-N-trimethyl-2-aminoethylphosphonate (R02590, EC 2.7.7.15). Catalysed by choline-phosphate cytidylyltransferase: 107639110, 107638309, 107608901.

This pathway is Phosphonate and phosphinate metabolism - Arachis ipaensis.
KEGG pathway aip00440
Class: Metabolism > Metabolism of other amino acids
